Coenzyme F420 biosynthesis in Streptomyces afghaniensis 772

Class: Cofactor biosynthesis. Proteins placed by automatic annotation (unreviewed entries).

Member: 2-phospho-L-lactate transferase (EC 2.7.8.28). Genes: fbiA (STAFG_7175, S4MJL2)
  enolpyruvoyl-2-diphospho-5'-guanosine + 7,8-didemethyl-8-hydroxy-5-deazariboflavin = dehydro coenzyme F420-0 + GMP + H(+) [RHEA:27510]
Member: phosphoenolpyruvate guanylyltransferase (EC 2.7.7.105). Genes: fbiD (STAFG_1044, S4MXV7)
  phosphoenolpyruvate + GTP + H(+) = enolpyruvoyl-2-diphospho-5'-guanosine + diphosphate [RHEA:30519]
Member: coenzyme F420-0:L-glutamate ligase (EC 6.3.2.31); coenzyme F420-1:gamma-L-glutamate ligase (EC 6.3.2.34); dehydro coenzyme F420 reductase (EC 1.3.8.17). Genes: fbiB (STAFG_7174, S4NCA9)
  oxidized coenzyme F420-0 + GTP + L-glutamate = oxidized coenzyme F420-1 + GDP + phosphate + H(+) [RHEA:30555]
  oxidized coenzyme F420-1 + GTP + L-glutamate = oxidized coenzyme F420-2 + GDP + phosphate + H(+) [RHEA:30523]
  oxidized coenzyme F420-0 + FMN + H(+) = dehydro coenzyme F420-0 + FMNH2 [RHEA:60360]
